Pathway: Thiamine metabolism - Alcaligenes ammonioxydans
KEGG pathway aamm00730
Organism: Alcaligenes ammonioxydans (Prokaryotes > Bacteria > Betaproteobacteria > Alcaligenes)
The steps and any description are KEGG's general ones. This genome's genes are matched to them by orthology.
Class: Metabolism > Metabolism of cofactors and vitamins

Thiamine biosynthesis, prokaryotes, AIR (+ DXP/tyrosine) => TMP/TPP (module M00127, partly present):
1. Sulfur-carrier protein => Adenylyl-[sulfur-carrier protein]. Reaction R07459. No gene is listed for this step.
2. Adenylyl-[sulfur-carrier protein] => Thiocarboxy-[sulfur-carrier protein]. Reaction R07461. No gene is listed for this step.
3. New starting compound: L-Tyrosine => Iminoglycine. Reaction R10246. No gene is listed for this step.
4. 1-Deoxy-D-xylulose 5-phosphate + Iminoglycine + Thiocarboxy-[sulfur-carrier protein] => 2-[(2R,5Z)-2-Carboxy-4-methylthiazol-5(2H)-ylidene]ethyl phosphate. 1-Deoxy-D-xylulose 5-phosphate + Iminoglycine + Thiocarboxy-[sulfur-carrier protein] <=> 2-[(2R,5Z)-2-Carboxy-4-methylthiazol-5(2H)-ylidene]ethyl phosphate + Sulfur-carrier protein + 2 H2O (R10247, EC 2.8.1.10). Catalysed by thiazole synthase: FE795_14935.
5. 2-[(2R,5Z)-2-Carboxy-4-methylthiazol-5(2H)-ylidene]ethyl phosphate => 2-(2-Carboxy-4-methylthiazol-5-yl)ethyl phosphate. Reaction R09977. No gene is listed for this step.
6. New starting compound: Aminoimidazole ribotide => 4-Amino-2-methyl-5-(phosphooxymethyl)pyrimidine. Aminoimidazole ribotide + S-Adenosyl-L-methionine <=> 4-Amino-2-methyl-5-(phosphooxymethyl)pyrimidine + 5'-Deoxyadenosine + L-Methionine + Formate + CO (R03472, EC 4.1.99.17). Catalysed by phosphomethylpyrimidine synthase: thiC (FE795_14610).
7. 4-Amino-2-methyl-5-(phosphooxymethyl)pyrimidine => 4-Amino-5-hydroxymethyl-2-methylpyrimidine diphosphate. ATP + 4-Amino-2-methyl-5-(phosphooxymethyl)pyrimidine <=> ADP + 4-Amino-5-hydroxymethyl-2-methylpyrimidine diphosphate (R04509, EC 2.7.4.7). Catalysed by hydroxymethylpyrimidine/phosphomethylpyrimidine kinase: FE795_14530, thiD (FE795_14940).
8. 4-Amino-5-hydroxymethyl-2-methylpyrimidine diphosphate + 2-(2-Carboxy-4-methylthiazol-5-yl)ethyl phosphate => Thiamin monophosphate. 4-Amino-5-hydroxymethyl-2-methylpyrimidine diphosphate + 2-(2-Carboxy-4-methylthiazol-5-yl)ethyl phosphate <=> Thiamin monophosphate + Diphosphate + CO2 (R10712, EC 2.5.1.3). Catalysed by thiamine-phosphate pyrophosphorylase: FE795_14535.
9. Thiamin monophosphate => Thiamin diphosphate. ATP + Thiamin monophosphate <=> ADP + Thiamin diphosphate (R00617, EC 2.7.4.16). Catalysed by thiamine-monophosphate kinase: thiL (FE795_13730).

Thiamine salvage pathway, HMP/HET => TMP (module M00899, partly present):
1. 5-(2-Hydroxyethyl)-4-methylthiazole => 4-Methyl-5-(2-phosphooxyethyl)thiazole. Reaction R04448. No gene is listed for this step.
2. New starting compound: 4-Amino-5-hydroxymethyl-2-methylpyrimidine => 4-Amino-2-methyl-5-(phosphooxymethyl)pyrimidine. ATP + 4-Amino-5-hydroxymethyl-2-methylpyrimidine <=> ADP + 4-Amino-2-methyl-5-(phosphooxymethyl)pyrimidine (R03471, EC 2.7.1.49). Catalysed by hydroxymethylpyrimidine/phosphomethylpyrimidine kinase: FE795_14530, thiD.
3. 4-Amino-2-methyl-5-(phosphooxymethyl)pyrimidine => 4-Amino-5-hydroxymethyl-2-methylpyrimidine diphosphate. Reaction R04509 (FE795_14530, thiD), as in step 7 of module M00127.
4. 4-Amino-5-hydroxymethyl-2-methylpyrimidine diphosphate + 4-Methyl-5-(2-phosphooxyethyl)thiazole => Thiamin monophosphate. 4-Amino-5-hydroxymethyl-2-methylpyrimidine diphosphate + 4-Methyl-5-(2-phosphooxyethyl)thiazole <=> Diphosphate + Thiamin monophosphate (R03223, EC 2.5.1.3). Catalysed by thiamine-phosphate pyrophosphorylase: FE795_14535.

Further reactions:
* Thiamin monophosphate => Thiamine. Thiamin monophosphate + H2O <=> Thiamine + Orthophosphate (R02135, EC 3.1.3.100). Catalysed by ribosome biogenesis GTPase / thiamine phosphate phosphatase: rsgA (FE795_11140).
* Thiamin diphosphate => Thiamin monophosphate. Thiamin diphosphate + H2O <=> Thiamin monophosphate + Orthophosphate (R00615, EC 3.6.1.-). Catalysed by ribosome biogenesis GTPase / thiamine phosphate phosphatase: rsgA.
* Thiamin diphosphate => Thiamin triphosphate. Thiamin diphosphate + ADP <=> Thiamin triphosphate + AMP (R11319, EC 2.7.4.3). Catalysed by adenylate kinase: adk (FE795_06750).
* D-Glyceraldehyde 3-phosphate + Pyruvate => 1-Deoxy-D-xylulose 5-phosphate. Pyruvate + D-Glyceraldehyde 3-phosphate <=> 1-Deoxy-D-xylulose 5-phosphate + CO2 (R05636, EC 2.2.1.7). Catalysed by 1-deoxy-D-xylulose-5-phosphate synthase: dxs (FE795_05335).
* [Enzyme]-cysteine + L-Cysteine => [Enzyme]-S-sulfanylcysteine. [Enzyme]-cysteine + L-Cysteine <=> [Enzyme]-S-sulfanylcysteine + L-Alanine (R07460, EC 2.8.1.7). Catalysed by cysteine desulfurase: FE795_07115.
